Ada
Organism: Rattus norvegicus
Protein name: Adenosine deaminase

Receptors in cell-cell communication lists:
Dpp4 (Dipeptidyl peptidase 4): listed by ConnectomeDB2025; inferred from the human pair; PMID 15213224